serotonin degradation in Ectocarpus fasciculatus
Subsystem of 16bestgem Ectocarpus fasciculatus MALE, a genome-scale metabolic model of Ectocarpus fasciculatus. It holds 6 reactions and 48 genes.

reaction | equation | compartment | EC | gene rule | PMID
serotonin sulfotransferase | serotonin + 3'-phosphoadenylyl-sulfate => adenosine 3',5'-bisphosphate + serotonin O-sulfate + H+ | cytosol | - | (E_fasciculatus_M_contig8_17743_1 and E_fasciculatus_M_contig57_14971_1 and E_fasciculatus_M_contig57_14968_1) or (E_fasciculatus_M_contig4_12440_1) or (E_fasciculatus_M_contig8_17743_1 and E_fasciculatus_M_contig57_14971_1 and E_fasciculatus_M_contig376_11722_1 and E_fasciculatus_M_contig4_12440_1 and E_fasciculatus_M_contig57_14968_1 and E_fasciculatus_M_contig327_10821_1 and E_fasciculatus_M_contig14_3258_1 and E_fasciculatus_M_contig14_3257_1) | -
5-Hydroxytryptamine:oxygen | serotonin + dioxygen + H2O => 5-hydroxyindole acetaldehyde + ammonium + hydrogen peroxide | cytosol | - | (E_fasciculatus_M_contig515_14341_1 and E_fasciculatus_M_contig515_14339_1 and E_fasciculatus_M_contig110_1430_1 and E_fasciculatus_M_contig515_14338_1 and E_fasciculatus_M_contig110_1486_1 and E_fasciculatus_M_contig110_1432_1) or (E_fasciculatus_M_contig515_14341_1 and E_fasciculatus_M_contig515_14339_1 and E_fasciculatus_M_contig110_1430_1 and E_fasciculatus_M_contig515_14338_1 and E_fasciculatus_M_contig110_1486_1 and E_fasciculatus_M_contig515_14335_1 and E_fasciculatus_M_contig110_1432_1) | -
5-Hydroxyindoleacetaldehyde:NAD+ oxidoreductase | 5-hydroxyindole acetaldehyde + NAD+ + H2O => 5-hydroxyindole acetate + NADH + 2 H+ | cytosol | - | (E_fasciculatus_M_contig153_4142_1 and E_fasciculatus_M_contig32_10662_1) or (E_fasciculatus_M_contig13_2594_1) or (E_fasciculatus_M_contig37_11620_1) or (E_fasciculatus_M_contig53_14460_1) or (E_fasciculatus_M_contig154_4175_1) or (E_fasciculatus_M_contig83_18022_1) or (E_fasciculatus_M_contig16_4455_1) or (E_fasciculatus_M_contig32_10662_1) or (E_fasciculatus_M_contig153_4142_1) or (E_fasciculatus_M_contig78_17369_1) or (E_fasciculatus_M_contig7_16706_1) or (E_fasciculatus_M_contig43_12987_1) | -
5-hydroxytryptophol dehydrogenase | 5-hydroxyindole acetaldehyde + NADH + H+ => 5-hydroxytryptophol + NAD+ | cytosol | - | (E_fasciculatus_M_contig652_16094_1) or (E_fasciculatus_M_contig9_18537_1) | -
5-hydroxytryptophol sulfotransferase | 5-hydroxytryptophol + 3'-phosphoadenylyl-sulfate => adenosine 3',5'-bisphosphate + H+ + 5-hydroxytryptophol sulfate | cytosol | - | (E_fasciculatus_M_contig8_17743_1 and E_fasciculatus_M_contig57_14971_1 and E_fasciculatus_M_contig57_14968_1) or (E_fasciculatus_M_contig4_12440_1) or (E_fasciculatus_M_contig8_17743_1 and E_fasciculatus_M_contig57_14971_1 and E_fasciculatus_M_contig376_11722_1 and E_fasciculatus_M_contig4_12440_1 and E_fasciculatus_M_contig57_14968_1 and E_fasciculatus_M_contig327_10821_1 and E_fasciculatus_M_contig14_3258_1 and E_fasciculatus_M_contig14_3257_1) | -
5-hydroxytryptophol UDP-glucuronosyltransferase | UDP-α-D-glucuronate + 5-hydroxytryptophol => 5-hydroxytryptophol glucuronide + UDP + H+ | cytosol | - | (E_fasciculatus_M_contig7_16628_1) or (E_fasciculatus_M_contig127_2472_1) or (E_fasciculatus_M_contig34_11090_1) or (E_fasciculatus_M_contig105_1035_1) or (E_fasciculatus_M_contig32_10668_1) or (E_fasciculatus_M_contig55_14699_1) or (E_fasciculatus_M_contig17_4958_1 and E_fasciculatus_M_contig17_4961_1 and E_fasciculatus_M_contig251_8452_1 and E_fasciculatus_M_contig17_4963_1) or (E_fasciculatus_M_contig28_9223_1 and E_fasciculatus_M_contig27_9032_1) or (E_fasciculatus_M_contig7_16719_1) or (E_fasciculatus_M_contig57_14945_1 and E_fasciculatus_M_contig139_3179_1 and E_fasciculatus_M_contig54_14616_1 and E_fasciculatus_M_contig307_10351_1) or (E_fasciculatus_M_contig188_5728_1) or (E_fasciculatus_M_contig14_3309_1) or (E_fasciculatus_M_contig178_5274_1) | -